# O-Antigen nucleotide sugar biosynthesis - Tunturiibacter psychrotolerans
KEGG pathway tpsc00541
Organism: Tunturiibacter psychrotolerans (Prokaryotes > Bacteria > Acidobacteriota > Tunturiibacter)
Projected from a reference pathway through KEGG orthologs, so not all of it need apply to this organism.
Only part of this genome's gene assignments is listed here.
Class: Metabolism > Glycan biosynthesis and metabolism

dTDP-L-Rha biosynthesis, Glc-1P => dTDP-L-Rha (module M00793, complete in this genome)
1. D-Glucose 1-phosphate => dTDP-glucose. dTTP + D-Glucose 1-phosphate <=> Diphosphate + dTDP-glucose (R02328, EC 2.7.7.24). Catalysed by glucose-1-phosphate thymidylyltransferase: rfbA (RBB77_05340).
2. dTDP-glucose => dTDP-4-oxo-6-deoxy-D-glucose. dTDP-glucose <=> dTDP-4-oxo-6-deoxy-D-glucose + H2O (R06513, EC 4.2.1.46). Catalysed by dTDP-glucose 4,6-dehydratase: RBB77_18850.
3. dTDP-4-oxo-6-deoxy-D-glucose <=> dTDP-4-dehydro-beta-L-rhamnose (R06514, EC 5.1.3.13). Catalysed by dTDP-4-dehydrorhamnose 3,5-epimerase: rfbC (RBB77_05355), rfbC (RBB77_18800).
4. dTDP-4-dehydro-beta-L-rhamnose => dTDP-L-rhamnose. dTDP-L-rhamnose + NADP+ <=> dTDP-4-dehydro-beta-L-rhamnose + NADPH + H+ (R02777, EC 1.1.1.133). Catalysed by dTDP-4-dehydrorhamnose reductase: rfbD (RBB77_05345).

ADP-LDmanHep biosynthesis, sedoheptulose-7P => ADP-LDmanHep (module M00064, complete in this genome)
1. Sedoheptulose 7-phosphate => D-glycero-beta-D-manno-Heptose 7-phosphate. Reaction R05645.
2. D-glycero-beta-D-manno-Heptose 7-phosphate => D-glycero-beta-D-manno-Heptose 1,7-bisphosphate. ATP + D-glycero-beta-D-manno-Heptose 7-phosphate <=> ADP + D-glycero-beta-D-manno-Heptose 1,7-bisphosphate (R05646, EC 2.7.1.167). Catalysed by D-beta-D-heptose 7-phosphate kinase / D-beta-D-heptose 1-phosphate adenosyltransferase: hldE (RBB77_14595).
3. D-glycero-beta-D-manno-Heptose 1,7-bisphosphate => D-glycero-beta-D-manno-Heptose 1-phosphate. Reaction R05647.
4. D-glycero-beta-D-manno-Heptose 1-phosphate => ADP-D-glycero-beta-D-manno-heptose. ATP + D-glycero-beta-D-manno-Heptose 1-phosphate <=> Diphosphate + ADP-D-glycero-beta-D-manno-heptose (R05644, EC 2.7.7.70). Catalysed by D-beta-D-heptose 7-phosphate kinase / D-beta-D-heptose 1-phosphate adenosyltransferase: hldE.
5. ADP-D-glycero-beta-D-manno-heptose <=> ADP-L-glycero-beta-D-manno-heptose (R05176, EC 5.1.3.20). Catalysed by ADP-L-glycero-D-manno-heptose 6-epimerase: rfaD (RBB77_14590).

CMP-KDO biosynthesis, ribulose-5P => CMP-KDO (module M00063, complete in this genome)
1. D-Ribulose 5-phosphate <=> D-Arabinose 5-phosphate. Reaction R01530.
2. D-Arabinose 5-phosphate => 3-Deoxy-D-manno-octulosonate 8-phosphate. 3-Deoxy-D-manno-octulosonate 8-phosphate + Orthophosphate <=> Phosphoenolpyruvate + D-Arabinose 5-phosphate + H2O (R03254, EC 2.5.1.55). Catalysed by 2-dehydro-3-deoxyphosphooctonate aldolase (KDO 8-P synthase): kdsA (RBB77_22750).
3. 3-Deoxy-D-manno-octulosonate 8-phosphate => 3-Deoxy-D-manno-octulosonate. Reaction R03350.
4. 3-Deoxy-D-manno-octulosonate => CMP-3-deoxy-D-manno-octulosonate. CTP + 3-Deoxy-D-manno-octulosonate <=> Diphosphate + CMP-3-deoxy-D-manno-octulosonate (R03351, EC 2.7.7.38). Catalysed by 3-deoxy-manno-octulosonate cytidylyltransferase (CMP-KDO synthetase): kdsB (RBB77_07965).

Further reactions
* D-Glucose 1-phosphate <=> CDP-glucose. CTP + D-Glucose 1-phosphate <=> Diphosphate + CDP-glucose (R00956, EC 2.7.7.33). Catalysed by glucose-1-phosphate cytidylyltransferase: RBB77_18820.
* GDP-mannose => GDP-4-dehydro-6-deoxy-D-mannose. GDP-mannose <=> GDP-4-dehydro-6-deoxy-D-mannose + H2O (R00888, EC 4.2.1.47). Catalysed by GDPmannose 4,6-dehydratase: gmd (RBB77_05100).
* D-Glucose 1-phosphate <=> UDP-glucose. UTP + D-Glucose 1-phosphate <=> Diphosphate + UDP-glucose (R00289, EC 2.7.7.9). Catalysed by UTP--glucose-1-phosphate uridylyltransferase: galU (RBB77_00580).
* N-Acetyl-alpha-D-glucosamine 1-phosphate => UDP-N-acetyl-alpha-D-glucosamine. UTP + N-Acetyl-alpha-D-glucosamine 1-phosphate <=> Diphosphate + UDP-N-acetyl-alpha-D-glucosamine (R00416, EC 2.7.7.23). Catalysed by bifunctional UDP-N-acetylglucosamine pyrophosphorylase / glucosamine-1-phosphate N-acetyltransferase: glmU (RBB77_09880).

Modules complete in this genome
* CMP-KDO biosynthesis, ribulose-5P => CMP-KDO (M00063)
* ADP-LDmanHep biosynthesis, sedoheptulose-7P => ADP-LDmanHep (M00064)
* dTDP-L-Rha biosynthesis, Glc-1P => dTDP-L-Rha (M00793)
* GDP-D-Rha biosynthesis, GDP-Man => GDP-D-Rha (M01018)
